A KEGG organism pathway
Organism: Mycolicibacterium sediminis (Prokaryotes > Bacteria > Actinomycetota > Mycolicibacterium)
Genes are placed on KEGG's reference pathway by orthology. The organism may not use every step.

Reactions
- Benzoyl phosphate => Benzoate. Benzoyl phosphate + H2O <=> Benzoate + Orthophosphate (R01421, EC 3.6.1.7). Catalysed by acylphosphatase: acyP (MSEDJ_33790).
- Vanillate => 3,4-Dihydroxybenzoate. Vanillate + Oxygen + NADH + H+ <=> 3,4-Dihydroxybenzoate + NAD+ + H2O + Formaldehyde (R05274, EC 1.14.13.82). Catalysed by vanillate monooxygenase: MSEDJ_44440; vanillate monooxygenase ferredoxin subunit: MSEDJ_44450.
- Phenol => 4-Hydroxybenzoate. 4-Hydroxybenzoate <=> Phenol + CO2 (R01238, EC 4.1.1.61). Catalysed by flavin prenyltransferase: MSEDJ_11690, ubiX (MSEDJ_39580).
- Crotonoyl-CoA => (S)-3-Hydroxybutanoyl-CoA. (S)-3-Hydroxybutanoyl-CoA <=> Crotonoyl-CoA + H2O (R03026, EC 4.2.1.17). Catalysed by enoyl-CoA hydratase: MSEDJ_55370, MSEDJ_49750, MSEDJ_38260, echA17 (MSEDJ_32650).
- Thiobenzamide => Thiobenzamide S-oxide. Thiobenzamide + Oxygen + NADPH + H+ <=> Thiobenzamide S-oxide + NADP+ + H2O (R07836, EC 1.14.13.-). Catalysed by monooxygenase: ethA (MSEDJ_06850).
- Thiobenzamide S-oxide => Thiobenzamide S,S-dioxide. Thiobenzamide S-oxide + NADPH + H+ + Oxygen <=> Thiobenzamide S,S-dioxide + NADP+ + H2O (R07837, EC 1.14.13.-). Catalysed by monooxygenase: ethA.
- Benzonitrile => Benzoate. Benzonitrile + 2 H2O <=> Benzoate + Ammonia (R05591, EC 3.5.5.1). Catalysed by nitrilase: MSEDJ_11560.
- Benzonitrile => Benzamide. Benzonitrile + H2O <=> Benzamide (R05596, EC 4.2.1.84). Catalysed by nitrile hydratase subunit alpha: nthA (MSEDJ_37990); nitrile hydratase subunit beta: nthB (MSEDJ_37980).
- Benzamide => Benzoate. Benzamide + H2O <=> Benzoate + Ammonia (R05590, EC 3.5.1.4). Catalysed by amidase: MSEDJ_09350, amiE (MSEDJ_12110), MSEDJ_12700, MSEDJ_34250, MSEDJ_41170, MSEDJ_43140, amiA2 (MSEDJ_48050).
- 5-Carboxyvanillic acid => Vanillate. 5-Carboxyvanillic acid <=> Vanillate + CO2 (R09278). Catalysed by 5-carboxyvanillate decarboxylase: MSEDJ_10350.

Compounds on the reference map, across all species
Catechol; Anthranilate; Phenol; 4-Hydroxybenzoate; Benzoate; 2,3-Dihydroxybenzoate; 3,4-Dihydroxybenzoate; Benzaldehyde; Aniline; p-Benzoquinone; Benzoyl-CoA; Hydroquinone; 4-Aminobenzoate; 3-Hydroxyanthranilate; 4-Hydroxybenzaldehyde; 4-Hydroxy-3-methoxy-benzaldehyde; 4-Nitrophenol; Crotonoyl-CoA; 1,2,3-Trihydroxybenzene; (S)-3-Hydroxybutanoyl-CoA; Gallate; o-Methoxyphenol; (R)-Mandelate; (S)-Mandelate; 2-Aminophenol; alpha-Oxo-benzeneacetic acid; Phloroglucinol; 2-Maleylacetate; 4-Nitrocatechol; Anthraniloyl-CoA; 4-Hydroxyaniline; Hydroxylaminobenzene; Phenolic phosphate; Benzene-1,2,4-triol; 4-Hydroxybenzoyl-CoA; (S)-4-Hydroxymandelate; 4-Nitrophenyl phosphate; 4-Hydroxyphenylglyoxylate; 2-Pyrone-4,6-dicarboxylate; 2-Aminomuconate semialdehyde; (1E)-4-Oxobut-1-ene-1,2,4-tricarboxylate; 4-Carboxy-2-hydroxymuconate semialdehyde; 2-Amino-5-oxocyclohex-1-enecarbonyl-CoA; 3-O-Methylgallate; Benzoyl phosphate; Vanillyl alcohol; 4-Aminobenzenesulfonate; Terephthalate; Parathion; Aminoparathion; Paraoxon; Diethylthiophosphoric acid; Diethylphosphoric acid; Vanillate; 4-Carboxy-4'-sulfoazobenzene; 4-Sulfocatechol; 3-Sulfomuconate; 4-Sulfolactone; Dihydrophloroglucinol; Nitrobenzene; Nitrosobenzene; 2-Hydroxy-1,4-benzoquinone; (R)-Mandelamide; 1,4-Cyclohexanedione; Benzonitrile; Benzamide; Syringic acid; 3-Nitrophenol; 3-Hydroxyaminophenol; Aminohydroquinone; Phenylboronic acid; o-Nitrobenzoate; o-Hydroxylaminobenzoate; Cyclopropanecarboxylate; Cyclopropanecarboxyl-CoA; 3-Hydroxy-5-oxohexanoate; 3-Hydroxy-5-oxohexanoyl-CoA; Thiobenzamide; Thiobenzamide S-oxide; Thiobenzamide S,S-dioxide; 5-Carboxyvanillic acid; 4-Carboxy-2-hydroxy-6-methoxy-6-oxohexa-2,4-dienoate; 5,5'-Dehydrodivanillate; 2,2',3-Trihydroxy-3'-methoxy-5,5'-dicarboxybiphenyl; 4-[2-(5-Carboxy-2-hydroxy-3-methoxyphenyl)-2-oxoethylidene]-2-hydroxy-2-pentenedioate; 4-Aminocatechol

Name of this pathway: Aminobenzoate degradation - Mycolicibacterium sediminis
KEGG pathway msei00627
Class: Metabolism > Xenobiotics biodegradation and metabolism

Related pathways
- Benzoate degradation; Tryptophan metabolism
